# Mismatch repair - Brucella microti
KEGG pathway bmr03430
Organism: Brucella microti (Prokaryotes > Bacteria > Alphaproteobacteria > Brucella)
Derived from the reference map by orthology, which does not show that the pathway is active here.
Class: Genetic Information Processing > Replication and repair

Genes:
  mutS (BMI_I150): DNA mismatch repair protein [K03555]
  mutL (BMI_II215): DNA mismatch repair protein [K03572]
  BMI_I1425: DNA helicase II [K03657; EC 5.6.2.4]
  xseA (BMI_II757): exodeoxyribonuclease VII large subunit [K03601; EC 3.1.11.6]
  xseB (BMI_I434): exodeoxyribonuclease VII small subunit [K03602; EC 3.1.11.6]
  recJ (BMI_I1281): single-stranded-DNA-specific exonuclease RecJ [K07462; EC 3.1.-.-]
  BMI_I1114: single-stranded DNA-binding protein family [K03111]
  dnaE-2 (BMI_I825): DNA polymerase III subunit alpha [K02337; EC 2.7.7.7]
  dnaN (BMI_I2): DNA polymerase III subunit beta [K02338; EC 2.7.7.7]
  dnaX (BMI_I37): DNA polymerase III subunits gamma and tau [K02343; EC 2.7.7.7]
  holA (BMI_I2079): DNA polymerase III subunit delta [K02340; EC 2.7.7.7]
  BMI_I994: DNA polymerase III subunit delta [K02341; EC 2.7.7.7]
  dnaQ (BMI_I2093): DNA polymerase III subunit epsilon [K02342; EC 2.7.7.7]
  BMI_II622: exonuclease, putative [K02342; EC 2.7.7.7]
  BMI_II999: DNA polymerase III subunit epsilon [K02342; EC 2.7.7.7]
  BMI_I685: DNA polymerase III subunit chi [K02339; EC 2.7.7.7]
  ligA (BMI_I1432): DNA ligase [K01972; EC 6.5.1.2]
